Inositol phosphate metabolism - Candidatus Paraluminiphilus aquimaris
KEGG pathway paqm00562
Organism: Candidatus Paraluminiphilus aquimaris (Prokaryotes > Bacteria > other Gammaproteobacteria > Paraluminiphilus)
Projected from a reference pathway through KEGG orthologs, so not all of it need apply to this organism.
Class: Metabolism > Carbohydrate metabolism

[Reactions]
- 1D-myo-Inositol 3-phosphate => myo-Inositol. 1D-myo-Inositol 3-phosphate + H2O <=> myo-Inositol + Orthophosphate (R01187, EC 3.1.3.25). Catalysed by myo-inositol-1(or 4)-monophosphatase: E0F26_11045.
- Inositol 1-phosphate => myo-Inositol. Inositol 1-phosphate + H2O <=> myo-Inositol + Orthophosphate (R01185, EC 3.1.3.25). Catalysed by myo-inositol-1(or 4)-monophosphatase: E0F26_11045.
- Glycerone phosphate => D-Glyceraldehyde 3-phosphate. D-Glyceraldehyde 3-phosphate <=> Glycerone phosphate (R01015, EC 5.3.1.1). Catalysed by triosephosphate isomerase (TIM): tpiA (E0F26_09970).
- myo-Inositol 4-phosphate => myo-Inositol. myo-Inositol 4-phosphate + H2O <=> myo-Inositol + Orthophosphate (R01186, EC 3.1.3.25). Catalysed by myo-inositol-1(or 4)-monophosphatase: E0F26_11045.
